Lipoprotein biosynthesis (N-acyl transfer) in Hymenobacter glacialis

Class: Protein modification. Proteins placed by automatic annotation (unreviewed entries).

Member: apolipoprotein N-acyltransferase (EC 2.3.1.269). Genes: lnt (BEN48_09780, A0A1G1TBX5)
  N-terminal S-1,2-diacyl-sn-glyceryl-L-cysteinyl-[lipoprotein] + a glycerophospholipid = N-acyl-S-1,2-diacyl-sn-glyceryl-L-cysteinyl-[lipoprotein] + a 2-acyl-sn-glycero-3-phospholipid + H(+) [RHEA:48228]
